Pathway: Alanine, aspartate and glutamate metabolism - Colias croceus (clouded yellow)
KEGG pathway ccrc00250
Organism: Colias croceus (clouded yellow) (Eukaryotes > Animals > Insects > Lepidoptera)
Derived from the reference map by orthology, which does not show that the pathway is active here.
Class: Metabolism > Amino acid metabolism

GABA (gamma-Aminobutyrate) shunt (module M00027, complete in this genome):
1) L-Glutamate => 4-Aminobutanoate. L-Glutamate <=> 4-Aminobutanoate + CO2 (R00261, EC 4.1.1.15). Catalysed by glutamate decarboxylase: Gad1 (123704013).
2) 4-Aminobutanoate <=> Succinate semialdehyde. 4-Aminobutanoate + 2-Oxoglutarate <=> Succinate semialdehyde + L-Glutamate (R01648, EC 2.6.1.19). Catalysed by 4-aminobutyrate aminotransferase / (S)-3-amino-2-methylpropionate transaminase: Gabat (123691303).
3) Succinate semialdehyde => Succinate. Succinate semialdehyde + NAD+ + H2O <=> Succinate + NADH + H+ (R00713, EC 1.2.1.24). Catalysed by succinate-semialdehyde dehydrogenase: Ssadh (123697014).

Further reactions:
* L-Glutamate <=> Ammonia + 2-Oxoglutarate. L-Glutamate + NAD+ + H2O <=> 2-Oxoglutarate + Ammonia + NADH + H+ (R00243, EC 1.4.1.3). Catalysed by glutamate dehydrogenase (NAD(P)+): 123694895, Gdh (123694964).
* L-Glutamine + 2-Oxoglutarate => L-Glutamate. 2 L-Glutamate + NAD+ <=> L-Glutamine + 2-Oxoglutarate + NADH + H+ (R00093, EC 1.4.1.14). Catalysed by glutamate synthase (NADH): Gogat (123692791).
* L-Glutamate <=> Ammonia + 2-Oxoglutarate. L-Glutamate + NADP+ + H2O <=> 2-Oxoglutarate + Ammonia + NADPH + H+ (R00248, EC 1.4.1.3). Catalysed by glutamate dehydrogenase (NAD(P)+): 123694895, Gdh.
* L-Glutamate => L-Glutamine. ATP + L-Glutamate + Ammonia <=> ADP + Orthophosphate + L-Glutamine (R00253, EC 6.3.1.2). Catalysed by glutamine synthetase: 123691405, 123691406, 123692852, 123705001, 123705597.
* L-Glutamine => Ammonia + L-Glutamate. L-Glutamine + H2O <=> L-Glutamate + Ammonia (R00256, EC 3.5.1.2, 6.3.5.5). Catalysed by glutaminase: GLS (123693682); carbamoyl-phosphate synthase / aspartate carbamoyltransferase / dihydroorotase: rudimentary (123691094).
* L-Glutamine => Carbamoyl phosphate. 2 ATP + L-Glutamine + HCO3- + H2O <=> 2 ADP + Orthophosphate + L-Glutamate + Carbamoyl phosphate (R00575, EC 6.3.5.5). Catalysed by carbamoyl-phosphate synthase / aspartate carbamoyltransferase / dihydroorotase: rudimentary.
* 2-Oxoglutaramate => 2-Oxoglutarate. 2-Oxoglutaramate + H2O <=> 2-Oxoglutarate + Ammonia (R00269, EC 3.5.1.3). Catalysed by omega-amidase: 123698515.
* L-Glutamine => D-Glucosamine 6-phosphate. L-Glutamine + D-Fructose 6-phosphate <=> L-Glutamate + D-Glucosamine 6-phosphate (R00768, EC 2.6.1.16). Catalysed by glutamine---fructose-6-phosphate transaminase (isomerizing): 123705585.
* L-Glutamine => 5-Phosphoribosylamine. 5-Phosphoribosylamine + Diphosphate + L-Glutamate <=> L-Glutamine + 5-Phospho-alpha-D-ribose 1-diphosphate + H2O (R01072, EC 2.4.2.14). Catalysed by amidophosphoribosyltransferase: 123705036.
* (S)-1-Pyrroline-5-carboxylate <=> L-Glutamate. (S)-1-Pyrroline-5-carboxylate + NAD+ + 2 H2O <=> L-Glutamate + NADH + H+ (R00707, EC 1.2.1.88). Catalysed by 1-pyrroline-5-carboxylate dehydrogenase: P5CDh1 (123702650).
* (S)-1-Pyrroline-5-carboxylate <=> L-Glutamate. (S)-1-Pyrroline-5-carboxylate + NADP+ + 2 H2O <=> L-Glutamate + NADPH + H+ (R00708, EC 1.2.1.88). Catalysed by 1-pyrroline-5-carboxylate dehydrogenase: P5CDh1.
* L-Alanine <=> Pyruvate. L-Alanine + 2-Oxoglutarate <=> Pyruvate + L-Glutamate (R00258, EC 2.6.1.2). Catalysed by alanine transaminase: 123694412, 123694448.
* L-Alanine => Pyruvate. L-Alanine + Glyoxylate <=> Pyruvate + Glycine (R00369, EC 2.6.1.44). Catalysed by alanine-glyoxylate transaminase / (R)-3-amino-2-methylpropionate-pyruvate transaminase: 123694349; alanine-glyoxylate transaminase / serine-glyoxylate transaminase / serine-pyruvate transaminase: Agxt (123696440).
* 2-Oxosuccinamate => Oxaloacetate. 2-Oxosuccinamate + H2O <=> Oxaloacetate + Ammonia (R00348, EC 3.5.1.3). Catalysed by omega-amidase: 123698515.
* L-Aspartate <=> Oxaloacetate. L-Aspartate + 2-Oxoglutarate <=> Oxaloacetate + L-Glutamate (R00355, EC 2.6.1.1). Catalysed by aspartate aminotransferase, cytoplasmic: Got1 (123702929); aspartate aminotransferase, mitochondrial: Got2 (123706177).
* D-Aspartate => Oxaloacetate. D-Aspartate + H2O + Oxygen <=> Oxaloacetate + Ammonia + Hydrogen peroxide (R00359, EC 1.4.3.1). Catalysed by D-aspartate oxidase: Daao1 (123694728).
* L-Asparagine => L-Aspartate. L-Asparagine + H2O <=> L-Aspartate + Ammonia (R00485, EC 3.5.1.1). Catalysed by L-asparaginase / beta-aspartyl-peptidase: 123695313.
* L-Aspartate <=> L-Asparagine. ATP + L-Aspartate + L-Glutamine + H2O <=> AMP + Diphosphate + L-Asparagine + L-Glutamate (R00578, EC 6.3.5.4). Catalysed by asparagine synthase (glutamine-hydrolysing): AsnS (123696876).
* L-Aspartate => N6-(1,2-Dicarboxyethyl)-AMP. GTP + IMP + L-Aspartate <=> GDP + Orthophosphate + N6-(1,2-Dicarboxyethyl)-AMP (R01135, EC 6.3.4.4). Catalysed by adenylosuccinate synthase: Adss (123699849).
* N6-(1,2-Dicarboxyethyl)-AMP => Fumarate. N6-(1,2-Dicarboxyethyl)-AMP <=> Fumarate + AMP (R01083, EC 4.3.2.2). Catalysed by adenylosuccinate lyase: Adsl (123695785).
* L-Aspartate => N-Carbamoyl-L-aspartate. Carbamoyl phosphate + L-Aspartate <=> Orthophosphate + N-Carbamoyl-L-aspartate (R01397, EC 2.1.3.2). Catalysed by carbamoyl-phosphate synthase / aspartate carbamoyltransferase / dihydroorotase: rudimentary.
* L-Aspartate => N-(L-Arginino)succinate. ATP + L-Citrulline + L-Aspartate <=> AMP + Diphosphate + N-(L-Arginino)succinate (R01954, EC 6.3.4.5). Catalysed by argininosuccinate synthase: Ass (123702233).
* N-(L-Arginino)succinate => Fumarate. N-(L-Arginino)succinate <=> Fumarate + L-Arginine (R01086, EC 4.3.2.1). Catalysed by argininosuccinate lyase: Argl (123691316).

Compounds on the reference map, across all species:
Ammonia; Pyruvate; L-Glutamate; 2-Oxoglutarate; Oxaloacetate; L-Alanine; Succinate; L-Aspartate; L-Glutamine; Fumarate; L-Asparagine; Citrate; Carbamoyl phosphate; Succinate semialdehyde; 4-Aminobutanoate; D-Glucosamine 6-phosphate; D-Aspartate; N-Carbamoyl-L-aspartate; 2-Oxoglutaramate; N-Acetyl-L-aspartate; 2-Oxosuccinamate; 5-Phosphoribosylamine; N-(L-Arginino)succinate; N6-(1,2-Dicarboxyethyl)-AMP; (S)-1-Pyrroline-5-carboxylate; N-Acetylaspartylglutamate; beta-Citryl-L-glutamate; N-Acetylaspartylglutamylglutamate

Modules complete in this genome:
* GABA (gamma-Aminobutyrate) shunt (M00027)

Related pathways:
* Glycolysis / Gluconeogenesis; Citrate cycle (TCA cycle); Arginine biosynthesis; Purine metabolism; Pyrimidine metabolism; Glycine, serine and threonine metabolism; Arginine and proline metabolism; Histidine metabolism; beta-Alanine metabolism; D-Amino acid metabolism; Glutathione metabolism; Amino sugar and nucleotide sugar metabolism; Pyruvate metabolism; Glyoxylate and dicarboxylate metabolism; Butanoate metabolism; Nicotinate and nicotinamide metabolism; Pantothenate and CoA biosynthesis; Porphyrin metabolism; Nitrogen metabolism
